RIMS1: predicted functional interactions
Reactome functional interaction network. Organism: Homo sapiens.

- RIMS1 has a predicted functional interaction (classifier score) with BSN (0.90), ERC2 (0.92).